Biosynthesis of ansamycins in Ustilago maydis (strain 521 / FGSC 9021)
Subsystem of Path2Models BMID000000141258, a genome-scale metabolic model of Ustilago maydis (strain 521 / FGSC 9021). It holds 1 reaction and 1 gene.
The model assigns no subsystems; reactions are grouped by the KEGG pathway of their KEGG reaction, so a group may be only a fragment of its pathway. Arrows are two-way because the pipeline did not curate directions.

1. sedoheptulose-7-phosphate:D-glyceraldehyde-3-phosphate glycolaldehydetransferase (MNXR60191_i), EC 2.2.1.-, 2.2.1.1
   sedoheptulose 7-phosphate(2-) + 1-deoxy-1-imino-D-erythrose 4-phosphate ⇌ 3-amino-3-deoxy-D-fructose 6-phosphate + D-ribose 5-phosphate  (intracellular)
   Genes: UM04967_1